Regulon: Medtr3g064500 targets
Species: Medicago truncatula
Database: PlantRegMap
Method: promoter scan with the factor's binding motif, no further support

Genes with the motif in their promoter (689):
Medtr0002s0680, Medtr3g449450, Medtr8g068550, Medtr5g008220, Medtr3g048940, Medtr1539s0010, Medtr1g114240, Medtr3g025750, Medtr7g031780, Medtr1g090700, Medtr5g032830, Medtr2g062600, Medtr2g046710, Medtr3g087320, Medtr3g449420, Medtr4g030900, Medtr0276s0040, Medtr1g098680, Medtr5g027840, Medtr1g060590, Medtr2g435490, Medtr4g061240, Medtr2g435670, Medtr2g016400, Medtr8g007425,
Medtr8g005870, Medtr6g078355, Medtr4g121475, Medtr6g004670, Medtr4g005440, Medtr7g074850, Medtr5g073165, Medtr8g018170, Medtr4g122750, Medtr8g069135, Medtr0031s0140, Medtr5g095230, Medtr1g014510, Medtr6g005630, Medtr1g072450, Medtr3g088885, Medtr1g084200, Medtr1g066460, Medtr8g007510, Medtr6g066410, Medtr7g066340, Medtr4g083330, Medtr0891s0010, Medtr5g089290, Medtr5g092890,
Medtr7g076760, Medtr1g105700, Medtr1g115170, Medtr4g120450, Medtr5g031010, Medtr7g009410, Medtr8g032650, Medtr8g090285, Medtr5g005640, Medtr3g117220, Medtr3g052285, Medtr2g010630, Medtr2g095080, Medtr3g066070, Medtr1g069170, Medtr3g023630, Medtr2g046850, Medtr8g054410, Medtr6g014930, Medtr5g026840, Medtr3g462340, Medtr2g034680, Medtr7g087510, Medtr3g463430, Medtr5g081810,
Medtr1g115390, Medtr3g111890, Medtr8g040890, Medtr1g062950, Medtr4g101410, Medtr8g446750, Medtr8g023320, Medtr6g024240, Medtr6g034535, Medtr8g090270, Medtr7g080500, Medtr1g044600, Medtr2g102010, Medtr4g122820, Medtr8g013780, Medtr5g042420, Medtr5g070700, Medtr1g085530, Medtr2g013120, Medtr4g074930, Medtr1g092860, Medtr4g015220, Medtr6g034055, Medtr1g072690, Medtr7g055943,
Medtr1g069750, Medtr0864s0020, Medtr1g083960, Medtr7g006060, Medtr7g083300, Medtr3g049080, Medtr5g017200, Medtr7g016960, Medtr5g070980, Medtr2g436080, Medtr4g026450, Medtr8g075820, Medtr7g110260, Medtr2g073250, Medtr2g021130, Medtr3g073790, Medtr7g108940, Medtr2g072270, Medtr4g067310, Medtr3g026160, Medtr3g464490, Medtr5g016270, Medtr6g021790, Medtr6g027790, Medtr8g015510,
Medtr6g042240, Medtr4g124090, Medtr3g084690, Medtr8g089825, Medtr3g026290, Medtr3g435810, Medtr5g087800, Medtr7g115040, Medtr8g031010, Medtr1g050510, Medtr3g094230, Medtr0030s0420, Medtr1g017590, Medtr7g117575, Medtr3g050610, Medtr4g102330, Medtr4g122830, Medtr5g092790, Medtr7g086380, Medtr3g006820, Medtr4g083500, Medtr1g014700, Medtr5g073000, Medtr4g057570, Medtr3g070490,
Medtr7g094310, Medtr4g056160, Medtr0373s0030, Medtr4g070780, Medtr6g088180, Medtr5g096540, Medtr2g010670, Medtr8g467700, Medtr2g006940, Medtr6g007975, Medtr2g009800, Medtr2g047878, Medtr3g452640, Medtr6g007740, Medtr1g116790, Medtr2g040530, Medtr4g045667, Medtr1g028090, Medtr7g018880, Medtr5g017980, Medtr1g094650, Medtr1g084100, Medtr3g101590, Medtr1g022045, Medtr2g437670,
Medtr1g073000, Medtr6g005550, Medtr4g049550, Medtr6g086115, Medtr8g042355, Medtr6g046500, Medtr3g117790, Medtr7g010070, Medtr4g048530, Medtr2g030855, Medtr5g042247, Medtr3g053110, Medtr1g032240, Medtr3g069860, Medtr8g077320, Medtr3g031790, Medtr4g107230, Medtr6g088500, Medtr8g469010, Medtr1g053900, Medtr1g085410, Medtr1g114300, Medtr1g054625, Medtr7g058970, Medtr3g007490,
Medtr4g063060, Medtr4g015890, Medtr3g045640, Medtr4g118650, Medtr7g053107, Medtr6g010930, Medtr2g030520, Medtr8g098885, Medtr0493s0030, Medtr8g041670, Medtr3g073550, Medtr7g020830, Medtr3g107397, Medtr4g117360, Medtr4g079390, Medtr2g067200, Medtr1g104507, Medtr7g013610, Medtr3g463530, Medtr2g035190, Medtr8g023400, Medtr1g107225, Medtr5g037390, Medtr1g070365, Medtr1g025750,
Medtr8g076770, Medtr8g075450, Medtr5g098360, Medtr2g067190, Medtr1g082670, Medtr1g028830, Medtr1g075700, Medtr7g078150, Medtr4g032300, Medtr3g436540, Medtr4g055510, Medtr5g076000, Medtr6g465460, Medtr8g085820, Medtr3g060670, Medtr4g109600, Medtr1g090673, Medtr3g085360, Medtr5g036365, Medtr2g009450, Medtr6g081270, Medtr7g111380, Medtr2g073420, Medtr4g007230, Medtr2g049670,
Medtr2g097230, Medtr4g081420, Medtr5g018170, Medtr8g070145, Medtr7g035300, Medtr6g465450, Medtr2g073050, Medtr6g084730, Medtr7g050920, Medtr2g058970, Medtr1g079380, Medtr5g036670, Medtr2g011740, Medtr0043s0080, Medtr5g073480, Medtr6g014270, Medtr4g071400, Medtr7g111060, Medtr6g004970, Medtr5g043560, Medtr5g022660, Medtr1g100145, Medtr7g007000, Medtr6g465420, Medtr5g038035,
Medtr6g046540, Medtr1g086080, Medtr7g031505, Medtr3g028140, Medtr4g113370, Medtr7g010710, Medtr8g020560, Medtr6g088740, Medtr6g092570, Medtr7g116460, Medtr8g017080, Medtr8g056100, Medtr4g108250, Medtr3g071480, Medtr2g450530, Medtr3g462720, Medtr1g088680, Medtr7g074570, Medtr3g020510, Medtr1g029500, Medtr2g078780, Medtr8g028080, Medtr1g046570, Medtr8g007185, Medtr4g119413,
Medtr0743s0010, Medtr6g046495, Medtr2g066860, Medtr5g020720, Medtr8g061995, Medtr5g084560, Medtr2g089315, Medtr7g058370, Medtr5g092750, Medtr7g110130, Medtr7g056737, Medtr5g081970, Medtr6g013320, Medtr4g102880, Medtr5g014140, Medtr8g028150, Medtr4g036260, Medtr4g094130, Medtr7g108745, Medtr1g100040, Medtr7g076220, Medtr8g076640, Medtr3g099950, Medtr7g032100, Medtr1g010100,
Medtr7g024760, Medtr7g114810, Medtr3g084660, Medtr3g109210, Medtr1g053860, Medtr3g083270, Medtr3g085030, Medtr6g088320, Medtr4g108060, Medtr5g037100, Medtr4g035655, Medtr1g090837, Medtr8g467100, Medtr4g079850, Medtr2g100060, Medtr1g057450, Medtr4g019280, Medtr2g063923, Medtr7g081170, Medtr1g017490, Medtr2g032940, Medtr2g089320, Medtr7g022470, Medtr4g124280, Medtr5g024600,
Medtr6g048090, Medtr3g019150, Medtr7g029445, Medtr8g107500, Medtr5g046590, Medtr1g048350, Medtr5g092740, Medtr4g105650, Medtr6g007617, Medtr4g069920, Medtr4g127790, Medtr3g087790, Medtr3g450990, Medtr8g102650, Medtr7g013520, Medtr5g013620, Medtr0412s0010, Medtr8g076260, Medtr4g062100, Medtr1g110820, Medtr4g037505, Medtr4g092840, Medtr7g069080, Medtr4g037585, Medtr0088s0030,
Medtr6g084700, Medtr4g129930, Medtr1g113720, Medtr7g007120, Medtr1g081580, Medtr4g015260, Medtr3g465420, Medtr8g040780, Medtr2g034790, Medtr4g121960, Medtr5g013640, Medtr7g034310, Medtr5g021650, Medtr4g104800, Medtr6g079630, Medtr2g048360, Medtr7g116390, Medtr2g005420, Medtr2g017955, Medtr4g082345, Medtr8g027605, Medtr3g036335, Medtr4g099520, Medtr2g067840, Medtr4g108370,
Medtr6g472110, Medtr2g020550, Medtr7g024700, Medtr2g014380, Medtr1g011990, Medtr4g125090, Medtr2g028910, Medtr3g094850, Medtr4g126170, Medtr6g074470, Medtr3g073710, Medtr8g074780, Medtr3g094960, Medtr5g085350, Medtr2g086940, Medtr6g471190, Medtr7g098470, Medtr3g091190, Medtr1g052230, Medtr4g020460, Medtr2g032885, Medtr4g094255, Medtr1g030290, Medtr5g068460, Medtr7g084590,
Medtr2g032950, Medtr1g073420, Medtr8g043450, Medtr4g114970, Medtr7g100340, Medtr1g016200, Medtr1g042360, Medtr3g077120, Medtr1g084890, Medtr1g495735, Medtr7g109730, Medtr4g070140, Medtr1g082730, Medtr7g075540, Medtr5g092010, Medtr3g027795, Medtr1034s0010, Medtr5g042260, Medtr5g023290, Medtr7g029350, Medtr0089s0050, Medtr1g079870, Medtr8g098915, Medtr3g116080, Medtr6g092560,
Medtr6g463250, Medtr1g033500, Medtr2g104450, Medtr3g103150, Medtr8g100105, Medtr2g450270, Medtr3g049970, Medtr6g088745, Medtr4g082883, Medtr4g451555, Medtr2g098540, Medtr3g112230, Medtr3g452060, Medtr8g074360, Medtr5g028010, Medtr5g076240, Medtr1g111560, Medtr1g083983, Medtr8g098945, Medtr7g080880, Medtr8g104030, Medtr1g076690, Medtr8g015270, Medtr2g011860, Medtr7g031460,
Medtr2g437440, Medtr2g090355, Medtr7g007070, Medtr7g057900, Medtr3g062510, Medtr1g056930, Medtr4g104940, Medtr6g080340, Medtr3g017390, Medtr4g021020, Medtr2g063110, Medtr7g098360, Medtr1g016400, Medtr4g114620, Medtr4g064730, Medtr1g069200, Medtr2g008360, Medtr3g047890, Medtr7g033905, Medtr5g060920, Medtr3g115500, Medtr3g083295, Medtr6g027720, Medtr3g108560, Medtr4g059450,
Medtr1g058140, Medtr7g037690, Medtr3g064370, Medtr7g024570, Medtr1g041890, Medtr8g087140, Medtr4g094705, Medtr6g080610, Medtr8g087850, Medtr2g046680, Medtr7g103520, Medtr0187s0090, Medtr3g114460, Medtr2g451410, Medtr7g057910, Medtr3g462490, Medtr8g091600, Medtr4g037580, Medtr5g090030, Medtr1g105560, Medtr3g434880, Medtr1g061130, Medtr8g027770, Medtr3g093420, Medtr8g011890,
Medtr6g029210, Medtr8g020763, Medtr3g094650, Medtr8g030840, Medtr5g089270, Medtr0702s0010, Medtr4g024000, Medtr4g101750, Medtr4g116950, Medtr3g012250, Medtr4g016667, Medtr2g024110, Medtr3g007370, Medtr5g005200, Medtr6g088510, Medtr2g059540, Medtr6g465690, Medtr3g452600, Medtr4g108880, Medtr1g080040, Medtr6g007753, Medtr1g093770, Medtr4g076590, Medtr7g056450, Medtr5g075960,
Medtr1g054815, Medtr3g068015, Medtr5g053570, Medtr4g114140, Medtr8g071310, Medtr3g015377, Medtr1g106050, Medtr4g035820, Medtr4g057310, Medtr4g025520, Medtr1g073980, Medtr2g104460, Medtr6g079200, Medtr5g012040, Medtr7g116330, Medtr0182s0020, Medtr1g106565, Medtr3g433945, Medtr6g084470, Medtr7g110710, Medtr1g484940, Medtr1g090980, Medtr5g095910, Medtr3g435200, Medtr1g091040,
Medtr5g083840, Medtr4g125220, Medtr8g106660, Medtr3g105690, Medtr0267s0070, Medtr3g071950, Medtr6g005240, Medtr6g066100, Medtr1g034500, Medtr2g031310, Medtr2g027690, Medtr3g036640, Medtr0005s0160, Medtr5g039980, Medtr7g038990, Medtr2g037200, Medtr8g101480, Medtr7g095430, Medtr7g066840, Medtr6g092540, Medtr5g089300, Medtr1g031690, Medtr2g009630, Medtr5g035240, Medtr8g468260,
Medtr4g022850, Medtr6g466130, Medtr7g018270, Medtr1g069215, Medtr1g035400, Medtr8g039420, Medtr6g084035, Medtr2g022900, Medtr3g096562, Medtr7g090020, Medtr4g131600, Medtr4g070020, Medtr3g083210, Medtr4g013175, Medtr4g104620, Medtr7g071010, Medtr4g046690, Medtr4g124670, Medtr3g075310, Medtr3g061640, Medtr2g081580, Medtr5g078330, Medtr5g092900, Medtr5g013590, Medtr7g012840,
Medtr5g027430, Medtr5g067815, Medtr5g081360, Medtr2g070810, Medtr4g129010, Medtr6g039090, Medtr8g079450, Medtr2g090330, Medtr4g124470, Medtr7g101260, Medtr3g435860, Medtr5g028110, Medtr1g098400, Medtr2g014680, Medtr4g124100, Medtr1g061170, Medtr0117s0110, Medtr1g057710, Medtr4g023120, Medtr3g448670, Medtr5g036250, Medtr1g007690, Medtr8g465310, Medtr1g040600, Medtr2g096840,
Medtr0093s0070, Medtr2g099690, Medtr5g064610, Medtr3g084700, Medtr3g028080, Medtr1g028460, Medtr5g008540, Medtr2g031620, Medtr4g023070, Medtr3g498725, Medtr8g089960, Medtr8g016360, Medtr1g095255, Medtr3g072530, Medtr1g092650, Medtr5g030890, Medtr7g083540, Medtr2g072890, Medtr5g032780, Medtr3g034660, Medtr6g081860, Medtr1g115230, Medtr5g092910, Medtr1g083350, Medtr5g066230,
Medtr6g059690, Medtr7g097190, Medtr1g070480, Medtr4g044740, Medtr6g054890, Medtr3g005720, Medtr6g054070, Medtr2g028900, Medtr1g044740, Medtr5g055070, Medtr2g435660, Medtr6g069350, Medtr8g037275, Medtr4g037755
